Organism: Secale cereale
Source: MapMan bin assignment (PLAZA 5.0)

Genes assigned to this bin (1):
- GWHGASIY030963

MapMan bin: Carbohydrate metabolism > starch metabolism > biosynthesis > starch synthase activities > amylose biosynthesis regulatory scaffold protein
Identifier: 3.2.2.4.7
Parent bin: Carbohydrate metabolism > starch metabolism > biosynthesis > starch synthase activities
